Organism: Pacificitalea manganoxidans DY25, genome GCF_002504165.1 (Alphaproteobacteria); 12 of 16 orthologous groups of one pathway present.

- RsmA, 16S rRNA A1518 and A1519 N6-dimethyltransferase RsmA/KsgA/DIM1 (COG0030; EC 2.1.1.182): CBW24_RS06420 (WP_097373044.1, 283 aa)
- RsmB, 16S rRNA C967 or C1407 C5-methylase, RsmB/RsmF family (COG0144; EC 2.1.1.176): CBW24_RS00130 (WP_097372270.1, 438 aa), CBW24_RS08815 (WP_097373371.1, 391 aa)
- RsmC, 16S rRNA G1207 or 23S rRNA G1835 methylase RsmC/RlmG (COG2813; EC 2.1.1.172;EC 2.1.1.174): CBW24_RS02860 (WP_097372613.1, 339 aa)
- RsmD, 16S rRNA G966 N2-methylase RsmD (COG0742; EC 2.1.1.171): CBW24_RS00800 (WP_097372353.1, 185 aa)
- RsmE, 16S rRNA U1498 N3-methylase RsmE (COG1385; EC 2.1.1.193): CBW24_RS13920 (WP_097373910.1, 242 aa)
- RsmG, 16S rRNA G527 N7-methylase RsmG (COG0357; EC 2.1.1.170): CBW24_RS00695 (WP_097372341.1, 204 aa)
- RmsH, 16S rRNA C1402 N4-methylase RsmH (COG0275; EC 2.1.1.199): CBW24_RS12110 (WP_097373746.1, 344 aa)
- RsmI, 16S rRNA C1402 (ribose-2'-O) methylase RsmI (COG0313; EC 2.1.1.198): CBW24_RS14310 (WP_088662893.1, 289 aa)
- RimM, 16S rRNA maturation factor RimM (COG0806): CBW24_RS02600 (WP_097372579.1, 168 aa)
- RsuA, 16S rRNA U516 or 23S rRNA U2605 pseudouridylate synthase RsuA (COG1187; EC 5.4.99.19): CBW24_RS05020 (WP_097372867.1, 399 aa)
- YbeY, 16S rRNA maturation RNase YbeY (COG0319): CBW24_RS12575 (WP_097373795.1, 166 aa)
- RlmE, 16S rRNA U1369 methylase RlmE/FtsJ (COG0293): CBW24_RS11270 (WP_088661546.1, 249 aa)
Not found in this genome: IMP4 (COG2136), Nop10 (COG2260), Tsr3 (COG2042), GAR1 (COG3277)

Pathway or system: 16S rRNA modification.
